Organism: Zostera marina
Source: MapMan bin assignment (PLAZA 5.0)

Genes assigned to this bin (2):
- Zosma05g04300
- Zosma07g03120

MapMan bin: Amino acid metabolism > biosynthesis > glutamate family > histidine > bifunctional phosphoribosyl-ATP diphosphatase and phosphoribosyl-AMP cyclohydrolase
Identifier: 4.1.1.2.3
Parent bin: Amino acid metabolism > biosynthesis > glutamate family > histidine
